Selenocompound metabolism in Acidovorax sp. (strain JS42)
Subsystem of Path2Models BMID000000140574, a genome-scale metabolic model of Acidovorax sp. (strain JS42). It holds 11 reactions and 18 genes.
The model assigns no subsystems; reactions are grouped by the KEGG pathway of their KEGG reaction, so a group may be only a fragment of its pathway. Arrows are two-way because the pipeline did not curate directions.

1. Hydrogen selenide:NADP+ oxidoreductase, EC 1.8.1.2, 1.8.1.9
   2 H(+) + 3 H2O + 3 NADP(+) + hydrogen selenide <=> 5 H(+) + selenous acid + 3 NADPH  (intracellular)
   Genes: Ajs_1360 or Ajs_1789 or Ajs_3383

2. R09367
   H(+) + selenous acid + 4 glutathione <=> glutathione disulfide(2-) + 3 H2O + selenodiglutathione(2-)  (intracellular)

3. ATP:selenide, water phosphotransferase, EC 2.7.9.3
   H2O + ATP + hydrogen selenide <=> H(+) + selenophosphate + AMP + phosphate  (intracellular)
   Genes: Ajs_3479 or MetaCyc_GHWE_3524_MONOMER

4. selenophosphate:L-seryl-tRNASec selenium transferase, EC 2.9.1.1
   H(+) + phosphate + L-selenocysteinyl-tRNA(Sec) <=> selenophosphate + L-seryl-tRNA(Sec)  (intracellular)

5. L-selenocysteine selenide-lyase (L-alanine-forming), EC 4.4.1.16
   H(+) + L-alanine zwitterion + an oxidized electron acceptor + hydrogen selenide <=> AH2 + L-selenocysteine zwitterion  (intracellular)
   Genes: Ajs_2851

6. ATP:selenate adenylyltransferase, EC 2.7.7.4
   2 H(+) + selenic acid + ATP <=> 2 H(+) + diphosphate(3-) + adenosine 5'-phosphoselenate  (intracellular)
   Genes: Ajs_1791 or Ajs_1792 or MetaCyc_GHWE_1814_MONOMER or MetaCyc_GHWE_1815_MONOMER

7. Selenomethionine:tRNAMet ligase (AMP-forming), EC 6.1.1.10
   diphosphate(3-) + AMP + Sem-tRNA(Met) <=> L-selenomethionine + ATP + tRNA(Met)  (intracellular)
   Genes: Ajs_3483

8. 5-methyltetrahydropteroyltri-L-glutamate:L-selenohomocysteine Se-methyltransferase, EC 2.1.1.13, 2.1.1.14
   5 H(+) + L-selenomethionine + tetrahydropteroyltri-L-glutamate(4-) <=> 5 H(+) + selenohomocysteine + 5-methyltetrahydropteroyltri-L-glutamate(4-)  (intracellular)
   Genes: Ajs_0083 or Ajs_0147 or Ajs_1630 or MetaCyc_GHWE_1651_MONOMER

9. Selenocystathionine L-homocysteine-lyase (deaminating), EC 4.4.1.8
   2 H(+) + NH4(+) + pyruvate + selenohomocysteine <=> 2 H(+) + L-selenocystathionine + H2O  (intracellular)
   Genes: Ajs_1376 or Ajs_2273 or MetaCyc_GHWE_2300_MONOMER

10. Se-methyl-L-selenocysteine methaneselenol-lyase (deaminating; pyruvate-forming), EC 4.4.1.16
   H2O + Se-methyl-L-selenocysteine zwitterion <=> NH4(+) + pyruvate + methylselenol  (intracellular)
   Genes: Ajs_2851

11. methaneselenol:NADP+ oxidoreductase, EC 1.8.1.9
   2 H2O + 2 NADP(+) + methylselenol <=> 2 H(+) + Methylselenic acid + 2 NADPH  (intracellular)
   Genes: Ajs_1360 or Ajs_1789 or Ajs_3383

Genes: Ajs_1360, Ajs_1789, Ajs_3383, Ajs_3479, MetaCyc_GHWE_3524_MONOMER, Ajs_3483, Ajs_2851, Ajs_1791, Ajs_1792, MetaCyc_GHWE_1814_MONOMER, MetaCyc_GHWE_1815_MONOMER, Ajs_1376, Ajs_2273, MetaCyc_GHWE_2300_MONOMER, Ajs_0083, Ajs_0147, Ajs_1630, MetaCyc_GHWE_1651_MONOMER